S-adenosyl-L-methionine biosynthesis in Polaribacter butkevichii

Class: Amino-acid biosynthesis. Proteins placed by automatic annotation (unreviewed entries).

Sub-pathway: S-adenosyl-L-methionine from L-methionine
Step 1 of 1: methionine adenosyltransferase (EC 2.5.1.6). Genes: metK (BTO14_15470, A0A2P6C927)
  L-methionine + ATP + H2O = S-adenosyl-L-methionine + phosphate + diphosphate [RHEA:21080]
